L-tryptophan biosynthesis in Capillibacterium thermochitinicola

Class: Amino-acid biosynthesis. Proteins placed by automatic annotation (unreviewed entries).

Sub-pathway: L-tryptophan from chorismate
Step 2 of 5: anthranilate phosphoribosyltransferase (EC 2.4.2.18). Genes: trpD (G5B42_03115, A0A8J6I0N8)
  N-(5-phospho-beta-D-ribosyl)anthranilate + diphosphate = 5-phospho-alpha-D-ribose 1-diphosphate + anthranilate [RHEA:11768]
Step 3 of 5: phosphoribosylanthranilate isomerase (EC 5.3.1.24). Genes: trpF (G5B42_00815, A0A8J6HYC6), trpF (G5B42_03125, A0A8J6HZ95)
  N-(5-phospho-beta-D-ribosyl)anthranilate = 1-(2-carboxyphenylamino)-1-deoxy-D-ribulose 5-phosphate [RHEA:21540]
Step 4 of 5: indole-3-glycerol-phosphate synthase (EC 4.1.1.48). Genes: trpC (G5B42_03120, A0A8J6HYU3)
  1-(2-carboxyphenylamino)-1-deoxy-D-ribulose 5-phosphate + H(+) = (1S,2R)-1-C-(indol-3-yl)glycerol 3-phosphate + CO2 + H2O [RHEA:23476]
Step 5 of 5: tryptophan synthase (EC 4.2.1.20). Genes: trpB (G5B42_03130, A0A8J6HWI1)
  (1S,2R)-1-C-(indol-3-yl)glycerol 3-phosphate + L-serine = D-glyceraldehyde 3-phosphate + L-tryptophan + H2O [RHEA:10532]
